# Mismatch repair - Rosistilla oblonga
KEGG pathway rol03430
Organism: Rosistilla oblonga (Prokaryotes > Bacteria > Planctomycetota > Rosistilla)
The steps and any description are KEGG's general ones. This genome's genes are matched to them by orthology.
Class: Genetic Information Processing > Replication and repair

Genes
- mutS (CA51_52280): DNA mismatch repair protein MutS [K03555]
- mutL (CA51_02700): DNA mismatch repair protein MutL [K03572]
- pcrA_1 (CA51_01080): ATP-dependent DNA helicase PcrA [K03657; EC 5.6.2.4]
- pcrA_2 (CA51_10730): ATP-dependent DNA helicase PcrA [K03657; EC 5.6.2.4]
- xseA (CA51_39730): Exodeoxyribonuclease 7 large subunit [K03601; EC 3.1.11.6]
- xseB (CA51_07270): Exodeoxyribonuclease 7 small subunit [K03602; EC 3.1.11.6]
- recJ (CA51_11310): Single-stranded-DNA-specific exonuclease RecJ [K07462; EC 3.1.-.-]
- ssb (CA51_14860): Single-stranded DNA-binding protein [K03111]
- dnaE (CA51_14690): DNA polymerase III subunit alpha [K02337; EC 2.7.7.7]
- dnaN (CA51_00020): DNA polymerase III subunit beta [K02338; EC 2.7.7.7]
- dnaX_2 (CA51_21540): DNA polymerase III subunit tau [K02343; EC 2.7.7.7]
- CA51_03080: DNA polymerase III subunit delta [K02340; EC 2.7.7.7]
- dnaX_1 (CA51_20150): DNA polymerase III subunit tau [K02341; EC 2.7.7.7]
- CA51_11090: DNA polymerase III subunit epsilon [K02342; EC 2.7.7.7]
- ligA_1 (CA51_25480): DNA ligase [K01972; EC 6.5.1.2]
